L-cysteine biosynthesis in Yoonia maricola

Class: Amino-acid biosynthesis. Proteins placed by automatic annotation (unreviewed entries).

Sub-pathway: L-cysteine from L-serine
Step 1 of 2: serine O-acetyltransferase (EC 2.3.1.30). Genes: BC777_0986 (A0A2M8WMI9)
  L-serine + acetyl-CoA = O-acetyl-L-serine + CoA [RHEA:24560]
